Purine catabolism in Paenibacillus daejeonensis DSM 15491
Subsystem of AGORA2 Paenibacillus daejeonensis DSM 15491, a genome-scale metabolic model of Paenibacillus daejeonensis DSM 15491, version 2.01. It holds 15 reactions and 16 genes.
Reactions are grouped by the subsystem they have in other AGORA2 strains.

1. 5aizc decarboxylase (5AIZCDC), EC 4.1.1.21
   5-amino-1-(5-phospho-D-ribosyl)imidazole-4-carboxylate + proton -> 5-amino-1-(5-phospho-D-ribosyl)imidazole + Carbon dioxide  (cytoplasm)
   Genes: (g.29647.CDS.2786 and g.29647.CDS.2186) or g.29647.CDS.2186 or g.29647.CDS.2786
   MetaNetX MNXR81638

2. Adenosine Deaminase (ADA), EC 3.5.4.4
   Adenosine + Water + proton -> Inosine + Ammonium  (cytoplasm)
   Genes: g.29647.CDS.1920
   Rhea 24411; KEGG R01560; MetaNetX MNXR95432

3. Purine-Nucleoside Phosphorylase (Inosine) (PUNP5), EC 2.4.2.1, 2.4.2.15
   Inosine + hydrogenphosphate <-> Hypoxanthine + alpha-D-Ribose 1-phosphate  (cytoplasm)
   Genes: g.29647.CDS.4316
   Rhea 27649; KEGG R01863; MetaNetX MNXR103347

4. Purine-Nucleoside Phosphorylase (Deoxyinosine) (PUNP6), EC 2.4.2.1, 2.4.2.4
   Deoxyinosine + hydrogenphosphate <-> 2-Deoxy-D-ribose 1-phosphate + Hypoxanthine  (cytoplasm)
   Genes: g.29647.CDS.4316
   Rhea 27753; KEGG R02748; MetaNetX MNXR103348

5. Purine-Nucleoside Phosphorylase (Deoxyadenosine) (PUNP2), EC 2.4.2.1
   2-deoxyadenosine + hydrogenphosphate <-> 2-Deoxy-D-ribose 1-phosphate + Adenine  (cytoplasm)
   Genes: g.29647.CDS.4316
   Rhea 27745; KEGG R02557; MetaNetX MNXR103344

6. Purine-Nucleoside Phosphorylase (Deoxyguanosine) (PUNP4), EC 2.4.2.1, 2.4.2.4
   Deoxyguanosine + hydrogenphosphate <-> 2-Deoxy-D-ribose 1-phosphate + Guanine  (cytoplasm)
   Genes: g.29647.CDS.4316
   Rhea 27741; KEGG R01969; MetaNetX MNXR103346

7. Guanine Deaminase (GUAD), EC 3.5.4.3
   Guanine + Water + proton -> Ammonium + Xanthine  (cytoplasm)
   Genes: g.29647.CDS.5100 or g.29647.CDS.1920
   Rhea 14668; KEGG R01676; MetaNetX MNXR100464

8. xanthine phosphoribosyltransferase (XPPT), EC 2.4.2.22, 2.4.2.8
   5-Phospho-alpha-D-ribose 1-diphosphate + Xanthine -> Diphosphate + Xanthosine 5-phosphate  (cytoplasm)
   Genes: 1122917.3.4910.peg
   KEGG R02142; MetaNetX MNXR105243

9. Xanthine phosphoribosyltransferase, reversible (XPPTr), EC 2.4.2.22, 2.4.2.8
   Diphosphate + Xanthosine 5-phosphate <-> 5-Phospho-alpha-D-ribose 1-diphosphate + Xanthine  (cytoplasm)
   Genes: g.29647.CDS.972 or g.29647.CDS.4906
   MetaNetX MNXR70076

10. Xanthine:NAD+ Oxidoreductase (r0502), EC 1.17.1.4
   Water + Nicotinamide adenine dinucleotide + Xanthine -> proton + Nicotinamide adenine dinucleotide - reduced + Urate  (cytoplasm)
   Genes: g.29647.CDS.5883 and (g.29647.CDS.5243 or g.29647.CDS.5985) and g.29647.CDS.5243
   MetaNetX MNXR5348

11. Purine-Nucleoside Phosphorylase (Guanosine) (PUNP3), EC 2.4.2.1, 2.4.2.15
   Guanosine + hydrogenphosphate <-> Guanine + alpha-D-Ribose 1-phosphate  (cytoplasm)
   Genes: g.29647.CDS.4316
   Rhea 13236; KEGG R02147; MetaNetX MNXR103345

12. adenosine hydrolase (ADNUC), EC 3.2.2.8
   Adenosine + Water -> Adenine + D-ribose  (cytoplasm)
   Genes: g.29647.CDS.953 or g.29647.CDS.2547 or g.29647.CDS.5564
   MetaNetX MNXR68287

13. allantoinase (ALLTN), EC 3.5.2.5
   Allantoin + Water -> allantoate + proton  (cytoplasm)
   Genes: g.29647.CDS.3641
   MetaNetX MNXR81659

14. allantoate amidinohydrolase decarboxylating (ALLTAMH2), EC 3.5.3.9
   allantoate + Water + 2 proton -> Carbon dioxide + Ammonium + Ureidoglycine  (cytoplasm)
   Genes: g.29647.CDS.3776
   MetaNetX MNXR81780

15. Ureidoglycine aminohydrolase (URDGLYAH), EC 3.5.3.26
   Water + Ureidoglycine <-> Ammonium + (-)-Ureidoglycolate  (cytoplasm)
   Genes: g.29647.CDS.3776
   MetaNetX MNXR84385

Genes: g.29647.CDS.2786, g.29647.CDS.2186, g.29647.CDS.1920, g.29647.CDS.953, g.29647.CDS.2547, g.29647.CDS.5564, g.29647.CDS.3776, g.29647.CDS.3641, g.29647.CDS.5100, g.29647.CDS.4316, 1122917.3.4910.peg, g.29647.CDS.972, g.29647.CDS.4906, g.29647.CDS.5883, g.29647.CDS.5243, g.29647.CDS.5985